Organism: Populus trichocarpa
Source: PlantGSEA

Genes (3):
- Potri.003G023700
- Potri.T125600
- Potri.001G205700

Gene list: KEGG_CD2_ANTIGEN_CYTOPLASMIC_TAIL-BINDING_PROTEIN_2
CD2 antigen cytoplasmic tail-binding protein 2
